# Glutathione metabolism - Paludihabitans sp. MB14-C6
KEGG pathway palm00480
Organism: Paludihabitans sp. MB14-C6 (Prokaryotes > Bacteria > Clostridia > Paludihabitans)
The steps and any description are KEGG's general ones. This genome's genes are matched to them by orthology.
Class: Metabolism > Metabolism of other amino acids

Reactions:
  Cys-Gly => Glycine + L-Cysteine. Cys-Gly + H2O <=> L-Cysteine + Glycine (R00899, EC 3.4.13.-). Catalysed by dipeptidase D: RBG61_11020.
  R-S-Cysteinylglycine => S-Substituted L-cysteine + Glycine. R-S-Cysteinylglycine + H2O <=> S-Substituted L-cysteine + Glycine (R04951, EC 3.4.13.-). Catalysed by dipeptidase D: RBG61_11020.
  NADP+ => NADPH. Isocitrate + NADP+ <=> 2-Oxoglutarate + CO2 + NADPH + H+ (R00267, EC 1.1.1.42). Catalysed by isocitrate dehydrogenase: RBG61_03015.
  Putrescine => Spermidine. S-Adenosylmethioninamine + Putrescine <=> 5'-Methylthioadenosine + Spermidine (R01920, EC 2.5.1.16). Catalysed by spermidine synthase: speE (RBG61_06935).
  Cadaverine => Aminopropylcadaverine. S-Adenosylmethioninamine + Cadaverine <=> 5'-Methylthioadenosine + Aminopropylcadaverine (R08359, EC 2.5.1.16). Catalysed by spermidine synthase: speE.
